Vancomycin resistance - Cellulomonas wangsupingiae
KEGG pathway cwn01502
Organism: Cellulomonas wangsupingiae (Prokaryotes > Bacteria > Actinomycetota > Cellulomonas)
The steps and any description are KEGG's general ones. This genome's genes are matched to them by orthology.
Class: Human Diseases > Drug resistance: antimicrobial

Vancomycin (VCM) is a glycopeptide antibiotic agent that inhibits the synthesis of peptidolgycan in the production of bacterial cell walls. It is active in most Gram-positive bacteria and acts by binding to the D-Ala-D-Ala C-terminus of pentapeptide, thus blocking the addition of subunits to the peptidoglycan backbone. The resistance to VCM was first described among enterococci in the late 1980s in Europe. Subsequently, vancomycin-resistant enteococci (VRE) have been observed in many countries. The genes encoding resistance are carried on plasmids that can tranfer themselves from cell to cell and on tranponsons that can jump from plamids to the chromosome. Up to now, at least six resistance operon types are characterized, namely VanA, VanB, VanC, VanD, VanE and VanG. The VanA and VanB operons are detected on plasmids or in the chromosome, whereas the rest are found in the chromosome. In addition, Streptomyces, which is non-pathogenic, non-glycopeptide-producing actinomycete, also shows high-level resistance to VCM. In Streptomyces, novel genes (vanK and vanJ) are characterized with no counterparts found in the resistance clusters of pathogenic bacteria. The expression of vancomycin resistance pathway is induced by the VanS-VanR two component system, and D-Ala-D-Lac or D-Ala-D-Ser dipsipeptides are formed in place of D-Ala-D-Ala dipeptide. Thus, VCM cannot bind to pentadepsipeptide[D-Lac] or pentadepsipeptide[D-Ser]. The D-Ala-D-Lac variation shows high levels of resistance to VCM, especially in VanA type, wheras the D-Ala-D-Ser variation shows low levels of resistance. The modified pepidoglycan can interact with cross-linking enzymes (PBPs), thus cell wall is successfully formed.

## Genes
* NP075_02730: dipeptidase [K08641; EC 3.4.13.22]
* NP075_02720: D-alanine--D-alanine ligase [K01921; EC 6.3.2.4]
* NP075_12050: D-alanine--D-alanine ligase [K01921; EC 6.3.2.4]
* alr (NP075_02725): alanine racemase [K01775; EC 5.1.1.1]
* alr (NP075_13570): alanine racemase [K01775; EC 5.1.1.1]
* NP075_08130: UDP-N-acetylmuramoyl-tripeptide--D-alanyl-D-alanine ligase [K01929; EC 6.3.2.10]
* mraY (NP075_08135): phospho-N-acetylmuramoyl-pentapeptide-transferase [K01000; EC 2.7.8.13]
* NP075_15215: M15 family metallopeptidase [K07260; EC 3.4.17.14]
